L-asparagine biosynthesis in Citrobacter rodentium ICC168

Class: Amino-acid biosynthesis. Proteins placed by automatic annotation (unreviewed entries).

Sub-pathway: L-asparagine from L-aspartate (ammonia route)
Step 1 of 1: aspartate--ammonia ligase (EC 6.3.1.1). Genes: asnA (ROD_39961, D2TH94)
  L-aspartate + NH4(+) + ATP = L-asparagine + AMP + diphosphate + H(+) [RHEA:11372]
